EMBL GEMs Bacillus oryziterrae ZYK: Glutamate metabolism
Organism: Bacillus oryziterrae ZYK
4 reactions and 5 genes.
The model file names no subsystems; reactions are grouped by the subsystem or pathway that their identifiers have in BiGG, VMH, KEGG or MetaCyc, so a group may be only a fragment of its pathway.

1. Glutamine synthetase, EC 6.3.1.2
   ATP + L-Glutamate + Ammonium => ADP + L-Glutamine + H+ + Phosphate  (cytosol)
   Genes: WP_017753847.1 or WP_017755478.1

2. Glutaminase, EC 6.3.5.5
   L-Glutamine + H2O => L-Glutamate + Ammonium  (cytosol)
   Genes: WP_017755077.1

3. Glutamate dehydrogenase  NAD, EC 1.4.1.4
   L-Glutamate + H2O + NAD+ => 2-Oxoglutarate + H+ + NADH + Ammonium  (cytosol)
   Genes: WP_017755611.1

4. Glutamate dehydrogenase (NADP), EC 1.4.1.4
   L-Glutamate + H2O + NADP+ <=> 2-Oxoglutarate + H+ + NADPH + Ammonium  (cytosol)
   Genes: WP_017753918.1

Genes: WP_017753847.1, WP_017755478.1, WP_017755611.1, WP_017753918.1, WP_017755077.1